GHRHR
Organism: Ovis aries

Ligands in cell-cell communication lists:
1. GHRH (Somatoliberin): listed by ConnectomeDB2025; inferred from the human pair; PMID 1333056, 7680413